D-alanine biosynthesis in Pseudomonas abyssi

Class: Amino-acid biosynthesis. Proteins placed by automatic annotation (unreviewed entries).

Sub-pathway: D-alanine from L-alanine
Step 1 of 1: alanine racemase (EC 5.1.1.1). Genes: alr (CNQ84_12705, A0A2A3MG54)
  L-alanine = D-alanine [RHEA:20249]

Not placed at a step:
Other members. Genes: alr (ASB58_13120, A0ACD6B334)
